Organism: Blyttiomyces helicus. Proteins placed by automatic annotation (unreviewed entries).

Sub-pathway: L-histidine from 5-phospho-alpha-D-ribose 1-diphosphate
Step 1 of 9: ATP phosphoribosyltransferase (EC 2.4.2.17). Genes: BDK51DRAFT_21973 (A0A4V1IST4)
  1-(5-phospho-beta-D-ribosyl)-ATP + diphosphate = 5-phospho-alpha-D-ribose 1-diphosphate + ATP [RHEA:18473]
Step 3 of 9: phosphoribosyl-AMP cyclohydrolase (EC 3.5.4.19); phosphoribosyl-ATP diphosphatase (EC 3.6.1.31); histidinol dehydrogenase (EC 1.1.1.23). Genes: BDK51DRAFT_18598 (A0A4P9WFW2)
  1-(5-phospho-beta-D-ribosyl)-5'-AMP + H2O = 1-(5-phospho-beta-D-ribosyl)-5-[(5-phospho-beta-D-ribosylamino)methylideneamino]imidazole-4-carboxamide [RHEA:20049]
  1-(5-phospho-beta-D-ribosyl)-ATP + H2O = 1-(5-phospho-beta-D-ribosyl)-5'-AMP + diphosphate + H(+) [RHEA:22828]
  L-histidinol + 2 NAD(+) + H2O = L-histidine + 2 NADH + 3 H(+) [RHEA:20641]
Step 4 of 9: 1-(5-phosphoribosyl)-5-[(5-phosphoribosylamino)methylideneamino]imidazole-4-carboxamide isomerase (EC 5.3.1.16). Genes: BDK51DRAFT_18157 (A0A4P9VZM5), BDK51DRAFT_18017 (A0A4P9WDG8)
  1-(5-phospho-beta-D-ribosyl)-5-[(5-phospho-beta-D-ribosylamino)methylideneamino]imidazole-4-carboxamide = 5-[(5-phospho-1-deoxy-D-ribulos-1-ylimino)methylamino]-1-(5-phospho-beta-D-ribosyl)imidazole-4-carboxamide [RHEA:15469]
Step 5 of 9: imidazole glycerol-phosphate synthase (EC 4.3.2.10); glutaminase (EC 3.5.1.2). Genes: BDK51DRAFT_22475 (A0A4P9W3V0)
  5-[(5-phospho-1-deoxy-D-ribulos-1-ylimino)methylamino]-1-(5-phospho-beta-D-ribosyl)imidazole-4-carboxamide + L-glutamine = D-erythro-1-(imidazol-4-yl)glycerol 3-phosphate + 5-amino-1-(5-phospho-beta-D-ribosyl)imidazole-4-carboxamide + L-glutamate + H(+) [RHEA:24793]
  L-glutamine + H2O = L-glutamate + NH4(+) [RHEA:15889]

Not placed at a step:
Other members. Genes: BDK51DRAFT_47962 (A0A4P9W047)

Pathway: L-histidine biosynthesis (amino-acid biosynthesis) in Blyttiomyces helicus.
